Glycogen biosynthesis in Candidatus Symbiobacter mobilis CR

Class: Glycan biosynthesis. Proteins placed by automatic annotation (unreviewed entries).

Member: glucose-1-phosphate adenylyltransferase (EC 2.7.7.27). Genes: glgC (Cenrod_1884, U5NCS1)
  alpha-D-glucose 1-phosphate + ATP + H(+) = ADP-alpha-D-glucose + diphosphate [RHEA:12120]
Member: starch synthase (EC 2.4.1.21). Genes: glgA (Cenrod_1460, U5N7N2)
  [(1->4)-alpha-D-glucosyl](n) + ADP-alpha-D-glucose = [(1->4)-alpha-D-glucosyl](n+1) + ADP + H(+) [RHEA:18189]
Other members. Genes: glgB (Cenrod_1453, U5NBI7)
